EMBL GEMs Paenibacillus pini JCM 16418: Arginine and proline metabolism
Organism: Paenibacillus pini JCM 16418
28 reactions and 25 genes.
The model file names no subsystems; reactions are grouped by the subsystem or pathway that their identifiers have in BiGG, VMH, KEGG or MetaCyc, so a group may be only a fragment of its pathway.

- N2-Acetyl-L-ornithine + 2-Oxoglutarate ⇌ N-Acetyl-L-glutamate 5-semialdehyde + L-Glutamate in the cytosol. Acetylornithine transaminase (EC 2.6.1.11), encoded by WP_036652589.1.
- Acetyl-CoA + L-Glutamate → N-Acetyl-L-glutamate + CoA + H+ in the cytosol. N-acetylglutamate synthase (EC 2.3.1.1), encoded by WP_036646585.1 or WP_036652587.1.
- ATP + L-Glutamate → ADP + L-Glutamate 5-phosphate in the cytosol. Glutamate 5-kinase (EC 2.7.2.11), encoded by WP_036650198.1.
- L-Glutamate 5-phosphate + H+ + NADPH → L-Glutamate 5-semialdehyde + NADP+ + Phosphate in the cytosol. Glutamate-5-semialdehyde dehydrogenase (EC 1.2.1.41), encoded by WP_036650195.1.
- L-Glutamate 5-semialdehyde → 1-Pyrroline-5-carboxylate + H+ + H2O in the cytosol. L-glutamate 5-semialdehyde dehydratase (spontaneous), spontaneous (no gene).
- 1-Pyrroline-5-carboxylate + 2 H2O + NAD+ → L-Glutamate + H+ + NADH in the cytosol. 1-pyrroline-5-carboxylate dehydrogenase (EC 1.5.1.12), encoded by WP_036652704.1.
- 1-Pyrroline-5-carboxylate + 2 H+ + NADPH → NADP+ + L-Proline in the cytosol. Pyrroline-5-carboxylate reductase (EC 1.5.1.2), encoded by WP_036646566.1 or WP_036650193.1.
- FAD + L-Proline → 1-Pyrroline-5-carboxylate + FADH2 + H+ in the cytosol. Proline dehydrogenase (EC 1.5.99.8), encoded by WP_036648761.1.
- S-Adenosyl-L-methionine + H+ → S-Adenosylmethioninamine + CO2 in the cytosol. Adenosylmethionine decarboxylase (EC 4.1.1.50), encoded by WP_036649045.1 or WP_036652092.1.
- S-Adenosylmethioninamine + Putrescine → 5-Methylthioadenosine + H+ + Spermidine in the cytosol. Spermidine synthase (EC 2.5.1.16), no gene assigned.
- 5-Methylthioadenosine + Phosphate → Adenine + 5-Methylthio-5-deoxy-D-ribose 1-phosphate in the cytosol. 5  methylthioadenosine phosphorylase (EC 2.4.2.28), no gene assigned.
- 5-Methylthio-5-deoxy-D-ribose 1-phosphate ⇌ 5-Methylthio-5-deoxy-D-ribulose 1-phosphate in the cytosol. 5-methylthioribose-1-phosphate isomerase (EC 5.3.1.23), encoded by WP_052019960.1.
- 5-Methylthio-5-deoxy-D-ribulose 1-phosphate → H2O + 2,3-diketo-5-methylthio-1-phosphopentane in the cytosol. 5-Methylthio-5-deoxy-D-ribulose 1-phosphate dehydratase (EC 4.2.1.109), encoded by WP_036650185.1.
- H2O + L-Prolinylglycine → Glycine + L-Proline in the cytosol. Aminopeptidase (pro-gly), encoded by WP_036645259.1 or WP_052019949.1.
- L-Aspartate + ATP + L-Citrulline → AMP + N(omega)-(L-Arginino)succinate + H+ + Diphosphate in the cytosol. Argininosuccinate synthase (EC 6.3.4.5), no gene assigned.
- N(omega)-(L-Arginino)succinate ⇌ L-Arginine + Fumarate in the cytosol. Argininosuccinate lyase (EC 4.3.2.1), encoded by WP_036652590.1.
- L-Arginine + H+ → Agmatine + CO2 in the cytosol. Arginine decarboxylase (EC 4.1.1.19), encoded by WP_036646788.1.
- Agmatine + H2O → Putrescine + Urea in the cytosol. Agmatinase (EC 3.5.3.11), encoded by WP_036652702.1.
- 2-Oxoglutarate + Putrescine → 4-Aminobutanal + L-Glutamate in the cytosol. Putrescine Transaminase (EC 2.6.1.82), no gene assigned.
- 4-Aminobutanal + H2O + NAD+ → 4-Aminobutanoate + 2 H+ + NADH in the cytosol. Aminobutyraldehyde dehydrogenase (EC 1.2.1.3), encoded by WP_036647969.1 or WP_036648832.1.
- L-Arginine + Pyruvate ⇌ L-Alanine + 2-Oxoarginine in the cytosol. L Arginine pyruvate transaminase (EC 2.6.1.84), encoded by WP_036647019.1.
- H+ + 2-Oxoarginine → CO2 + 4-Guanidinobutanal in the cytosol. Oxoarginine decarboxylase (EC 4.1.1.75), no gene assigned.
- H2O + NAD+ + 4-Guanidinobutanal → 2 H+ + NADH + 4 Guanidinobutanoate in the cytosol. 4 Guanidinobutanoate (EC 1.2.1.54), encoded by WP_036647969.1.
- H2O + 4 Guanidinobutanoate → 4-Aminobutanoate + Urea in the cytosol. 4-Guanidinobutanoate amidinohydrolase (EC 3.5.3.7), no gene assigned.
- 2 ATP + L-Glutamine + H2O + Bicarbonate → 2 ADP + Carbamoyl phosphate + L-Glutamate + 2 H+ + Phosphate in the cytosol. Carbamoyl-phosphate synthase (glutamine-hydrolysing) (EC 6.3.5.5), encoded by WP_036646760.1 and WP_036646762.1.
- 2-Oxoglutarate + Ornithine → L-Glutamate + L-Glutamate 5-semialdehyde in the cytosol. Ornithine transaminase (EC 2.6.1.13), encoded by WP_036652699.1.
- H2O + NAD+ + Succinic semialdehyde → 2 H+ + NADH + Succinate in the cytosol. Succinate-semialdehyde dehydrogenase (NAD) (EC 1.2.1.24), encoded by WP_052020118.1.
- H2O + NADP+ + Succinic semialdehyde → 2 H+ + NADPH + Succinate in the cytosol. Succinate-semialdehyde dehydrogenase (NADP) (EC 1.2.1.79), encoded by WP_052020118.1.